Nucleotide salvage pathway in Succinivibrio dextrinosolvens H5
Subsystem of AGORA2 Succinivibrio dextrinosolvens H5, a genome-scale metabolic model of Succinivibrio dextrinosolvens H5, version 2.01. It holds 4 reactions and 3 genes.

1. Adenine Phosphoribosyltransferase, EC 2.4.2.7, 2.4.2.8
   Adenine + 5-Phospho-alpha-D-ribose 1-diphosphate → AMP + Diphosphate  (cytosol)
   Genes: g.244674.CDS.1292

2. Guanine Phosphoribosyltransferase, EC 2.4.2.22, 2.4.2.7, 2.4.2.8
   Guanine + 5-Phospho-alpha-D-ribose 1-diphosphate → GMP + Diphosphate  (cytosol)
   Genes: g.244674.CDS.157

3. Hypoxanthine Phosphoribosyltransferase (Hypoxanthine), EC 2.4.2.8
   Hypoxanthine + 5-Phospho-alpha-D-ribose 1-diphosphate → IMP + Diphosphate  (cytosol)
   Genes: g.244674.CDS.157

4. uracil phosphoribosyltransferase, EC 2.4.2.9
   5-Phospho-alpha-D-ribose 1-diphosphate + uracil → Diphosphate + UMP  (cytosol)
   Genes: g.244674.CDS.2101 and unknown gene

Genes: g.244674.CDS.1292, g.244674.CDS.157, g.244674.CDS.2101